AGORA2 Clostridioides difficile ERR2221119: Alanine and aspartate metabolism
Organism: Clostridioides difficile ERR2221119
7 reactions and 12 genes.

1. L-alanine dehydrogenase, EC 1.4.1.1
   L-alanine + H2O + NAD+ → H+ + NADH + Ammonium + Pyruvate  (cytosol)

2. Alanine Racemase, EC 5.1.1.1
   L-alanine ⇌ D-alanine  (cytosol)
   Genes: ERR2221119.contigs.RAST.CDS.3104 or ERR2221119.contigs.RAST.CDS.1833

3. D-alanine--D-alanine ligase (EC 6.3.2.4)
   2 D-alanine + ATP → ADP + D-Alanyl-D-alanine + H+ + phosphate  (cytosol)

4. asparagine synthetase, EC 6.3.1.1
   L-aspartate + ATP + Ammonium → AMP + L-asparagine + H+ + Diphosphate  (cytosol)
   Genes: ERR2221119.contigs.RAST.CDS.2423

5. L-Asparagine Amidohydrolase / Cyanoamino Acid Metabolism / Nitrogen Metabolism Ec:3.5.1.1 Ec:3.5.1.38
   L-asparagine + H2O → L-aspartate + Ammonium  (cytosol)
   Genes: ERR2221119.contigs.RAST.CDS.1101

6. L-aspartase, EC 4.3.1.1
   L-aspartate → Fumarate + Ammonium  (cytosol)

7. Aspartate Transaminase, EC 2.6.1.1
   2-Oxoglutarate + L-aspartate ⇌ L-glutamate + Oxaloacetate  (cytosol)
   Genes: ERR2221119.contigs.RAST.CDS.2689 or ERR2221119.contigs.RAST.CDS.3138 or ERR2221119.contigs.RAST.CDS.3111 or ERR2221119.contigs.RAST.CDS.1002 or ERR2221119.contigs.RAST.CDS.1728 or ERR2221119.contigs.RAST.CDS.13 or ERR2221119.contigs.RAST.CDS.1770 or ERR2221119.contigs.RAST.CDS.1419

Genes: ERR2221119.contigs.RAST.CDS.3104, ERR2221119.contigs.RAST.CDS.1833, ERR2221119.contigs.RAST.CDS.2423, ERR2221119.contigs.RAST.CDS.2689, ERR2221119.contigs.RAST.CDS.3138, ERR2221119.contigs.RAST.CDS.3111, ERR2221119.contigs.RAST.CDS.1002, ERR2221119.contigs.RAST.CDS.1728, ERR2221119.contigs.RAST.CDS.13, ERR2221119.contigs.RAST.CDS.1770, ERR2221119.contigs.RAST.CDS.1419, ERR2221119.contigs.RAST.CDS.1101